A KEGG organism pathway
Organism: Streptococcus oriscaviae (Prokaryotes > Bacteria > Bacilli > Streptococcus)
Derived from the reference map by orthology, which does not show that the pathway is active here.

Reaction sequence 1:
Step 1: L-Aspartate => 4-Phospho-L-aspartate. ATP + L-Aspartate <=> ADP + 4-Phospho-L-aspartate (R00480, EC 2.7.2.4). Catalysed by aspartate kinase: INT76_05125.
Step 2: 4-Phospho-L-aspartate => L-Aspartate 4-semialdehyde. L-Aspartate 4-semialdehyde + Orthophosphate + NADP+ <=> 4-Phospho-L-aspartate + NADPH + H+ (R02291, EC 1.2.1.11). Catalysed by aspartate-semialdehyde dehydrogenase: INT76_01940.
Step 3: L-Aspartate 4-semialdehyde <=> L-Homoserine. L-Homoserine + NAD+ <=> L-Aspartate 4-semialdehyde + NADH + H+ (R01773, EC 1.1.1.3). Catalysed by homoserine dehydrogenase: INT76_01450. Alternatively: L-Homoserine + NADP+ <=> L-Aspartate 4-semialdehyde + NADPH + H+ (R01775, EC 1.1.1.3). Catalysed by homoserine dehydrogenase: INT76_01450.
Step 4: L-Homoserine => O-Phospho-L-homoserine. ATP + L-Homoserine <=> ADP + O-Phospho-L-homoserine (R01771, EC 2.7.1.39). Catalysed by homoserine kinase: INT76_01455.
Step 5: O-Phospho-L-homoserine => L-Threonine. O-Phospho-L-homoserine + H2O <=> L-Threonine + Orthophosphate (R01466, EC 4.2.3.1). Catalysed by threonine synthase: INT76_09225.

Reaction sequence 2:
Step 1: 3-Phospho-D-glycerate <=> 3-Phosphonooxypyruvate. 3-Phospho-D-glycerate + NAD+ <=> 3-Phosphonooxypyruvate + NADH + H+ (R01513, EC 1.1.1.95). Catalysed by D-3-phosphoglycerate dehydrogenase / 2-oxoglutarate reductase: INT76_02935.
Step 2: 3-Phosphonooxypyruvate <=> O-Phospho-L-serine. O-Phospho-L-serine + 2-Oxoglutarate <=> 3-Phosphonooxypyruvate + L-Glutamate (R04173, EC 2.6.1.52). Catalysed by phosphoserine aminotransferase: serC (INT76_02945).
Step 3: O-Phospho-L-serine => L-Serine. O-Phospho-L-serine + H2O <=> L-Serine + Orthophosphate (R00582, EC 3.1.3.3). Catalysed by phosphoserine phosphatase: serB (INT76_02510).

Further reactions:
- Glycine <=> L-Serine. 5,10-Methylenetetrahydrofolate + Glycine + H2O <=> Tetrahydrofolate + L-Serine (R00945, EC 2.1.2.1). Catalysed by glycine hydroxymethyltransferase: INT76_01550.
- L-Serine => Pyruvate. L-Serine <=> Pyruvate + Ammonia (R00220, EC 4.3.1.17, 4.3.1.19). Catalysed by L-serine dehydratase: sdaAA (INT76_07355), sdaAB (INT76_07360); threonine dehydratase: ilvA (INT76_05460).
- Dihydrolipoylprotein => Lipoylprotein. Dihydrolipoylprotein + NAD+ <=> Lipoylprotein + NADH + H+ (R03815, EC 1.8.1.4). Catalysed by dihydrolipoyl dehydrogenase: lpdA (INT76_04750).
- L-Threonine <=> Glycine. L-Threonine <=> Glycine + Acetaldehyde (R00751, EC 4.1.2.48). Catalysed by threonine aldolase: INT76_01210.
- Glycine <=> L-Allothreonine. L-Allothreonine <=> Glycine + Acetaldehyde (R06171, EC 4.1.2.48). Catalysed by threonine aldolase: INT76_01210.
- L-Allothreonine => L-2-Amino-3-oxobutanoic acid. L-Allothreonine + NADP+ <=> L-2-Amino-3-oxobutanoic acid + NADPH + H+ (R10851, EC 1.1.1.381). Catalysed by 3-hydroxy acid dehydrogenase / malonic semialdehyde reductase: INT76_01565.
- L-Threonine => 2-Oxobutanoate. L-Threonine <=> 2-Oxobutanoate + Ammonia (R00996, EC 4.3.1.19). Catalysed by threonine dehydratase: ilvA.
- L-Serine => L-Tryptophan. L-Serine + Indoleglycerol phosphate <=> L-Tryptophan + D-Glyceraldehyde 3-phosphate + H2O (R02722, EC 4.2.1.20). Catalysed by tryptophan synthase beta chain: trpB (INT76_04160).
- D-Glycerate => 2-Phospho-D-glycerate. D-Glycerate + ATP <=> 2-Phospho-D-glycerate + ADP (R08572, EC 2.7.1.165). Catalysed by glycerate 2-kinase: INT76_02470.
- 2-Phospho-D-glycerate <=> 3-Phospho-D-glycerate (R01518, EC 5.4.2.11). Catalysed by 2,3-bisphosphoglycerate-dependent phosphoglycerate mutase: INT76_03550.

The pathway described above: Glycine, serine and threonine metabolism - Streptococcus oriscaviae
KEGG pathway sos00260
Class: Metabolism > Amino acid metabolism

Serine is derived from 3-phospho-D-glycerate, an intermediate of glycolysis, and glycine is derived from serine. Threonine is an essential amino acid, which animals cannot synthesize. In bacteria and plants, threonine is derived from aspartate.

Modules complete in this genome:
- Serine biosynthesis, glycerate-3P => serine (M00020)
- Threonine biosynthesis, aspartate => homoserine => threonine (M00018)
